CTP biosynthesis via salvage pathway in Thalassotalea agarivorans

Class: Pyrimidine metabolism. Proteins placed by automatic annotation (unreviewed entries).

Sub-pathway: CTP from cytidine
Step 1 of 3: uridine/cytidine kinase (EC 2.7.1.48). Genes: udk (SAMN05660429_01464, A0A1I0DD20)
  cytidine + ATP = CMP + ADP + H(+) [RHEA:24674]
  uridine + ATP = UMP + ADP + H(+) [RHEA:16825]
